Cell cycle organisation > organelle division > plastid division
Physcomitrium patens, MapMan bin assignment (PLAZA 5.0)

Identifier: 13.6.1
Parent bin: Cell cycle organisation > organelle division
Child terms with annotated genes: Cell cycle organisation > organelle division > plastid division > FtsZ prokaryotic-tubulin filaments (4); Cell cycle organisation > organelle division > plastid division > FtsZ ring placement (9); Cell cycle organisation > organelle division > plastid division > dynamin-like protein (ARC5) (3); Cell cycle organisation > organelle division > plastid division > ARC5-recruitment factor (PDV) (6); Cell cycle organisation > organelle division > plastid division > regulatory protein (GC1/SulA) (3); Cell cycle organisation > organelle division > plastid division > plastid-nucleoid partitioning factor (YLMG1) (2); Cell cycle organisation > organelle division > plastid division > thylakoid integrity regulatory factor (FZL) (2); Cell cycle organisation > organelle division > plastid division > peptidoglycan system (12); Cell cycle organisation > organelle division > plastid division > tubulin-like GTPase (FtsZ3) (1)

Cell cycle organisation > organelle division > plastid division > FtsZ prokaryotic-tubulin filaments (4):
LOC112275262, LOC112285159, LOC112288496, LOC112295762

Cell cycle organisation > organelle division > plastid division > FtsZ ring placement (9):
LOC112273655, LOC112274290, LOC112275319, LOC112276095, LOC112279120, LOC112286348, LOC112286716, LOC112290905, LOC112292542

Cell cycle organisation > organelle division > plastid division > dynamin-like protein (ARC5) (3):
- LOC112278115 (dynamin-like protein ARC5)
- LOC112290873 (dynamin-like protein ARC5)
- LOC112278992 (dynamin-like protein ARC5)

Cell cycle organisation > organelle division > plastid division > ARC5-recruitment factor (PDV) (6):
LOC112294158, LOC112274654, LOC112290526, LOC112296168, Pp3c18_7150, LOC112295461

Cell cycle organisation > organelle division > plastid division > regulatory protein (GC1/SulA) (3):
Pp3c7_11100, Pp3s34_200, Pp3c7_11090

Cell cycle organisation > organelle division > plastid division > plastid-nucleoid partitioning factor (YLMG1) (2):
- LOC112291920 (uncharacterized LOC112291920)
- LOC112287618 (uncharacterized LOC112287618)

Cell cycle organisation > organelle division > plastid division > thylakoid integrity regulatory factor (FZL) (2):
- LOC112280213 (putative transmembrane GTPase FZO-like, chloroplastic)
- LOC112287710 (putative transmembrane GTPase FZO-like, chloroplastic)

Cell cycle organisation > organelle division > plastid division > peptidoglycan system (12):
LOC112275125 LOC112275310 LOC112275814 LOC112276224 LOC112276859 LOC112282588 LOC112286324 LOC112287261 LOC112288477 LOC112289442 LOC112296104 Pp3s92_70

Cell cycle organisation > organelle division > plastid division > tubulin-like GTPase (FtsZ3) (1):
LOC112280298
